# Arginine biosynthesis - Streptococcus dysgalactiae subsp. equisimilis RE378
KEGG pathway sda00220
Organism: Streptococcus dysgalactiae subsp. equisimilis RE378 (Prokaryotes > Bacteria > Bacilli > Streptococcus)
Projected from a reference pathway through KEGG orthologs, so not all of it need apply to this organism.
Class: Metabolism > Amino acid metabolism

Ornithine-ammonia cycle (module M00978, partly present)
(1) Ammonia => L-Glutamine. ATP + L-Glutamate + Ammonia <=> ADP + Orthophosphate + L-Glutamine (R00253, EC 6.3.1.2). Catalysed by glutamine synthetase: glnA (GGS_1756).
(2) L-Glutamine => Carbamoyl phosphate. 2 ATP + L-Glutamine + HCO3- + H2O <=> 2 ADP + Orthophosphate + L-Glutamate + Carbamoyl phosphate (R00575, EC 6.3.5.5). Catalysed by carbamoyl-phosphate synthase large subunit: carB (GGS_0767); carbamoyl-phosphate synthase small subunit: carA (GGS_0766).
(3) Carbamoyl phosphate => L-Citrulline. Carbamoyl phosphate + L-Ornithine <=> Orthophosphate + L-Citrulline (R01398, EC 2.1.3.3). Catalysed by ornithine carbamoyltransferase: arcB (GGS_1407).
(4) L-Citrulline => N-(L-Arginino)succinate. Reaction R01954. No gene is listed for this step.
(5) N-(L-Arginino)succinate => L-Arginine. Reaction R01086. No gene is listed for this step.
(6) L-Arginine => CO2 + Ammonia. Reaction R13308. No gene is listed for this step.

Further reactions
Ammonia <=> Carbamoyl phosphate. ATP + Ammonia + HCO3- <=> ADP + Carbamoyl phosphate + H2O (R00150, EC 2.7.2.2). Catalysed by carbamate kinase: arcC (GGS_1403).
L-Glutamate <=> Ammonia. L-Glutamate + NADP+ + H2O <=> 2-Oxoglutarate + Ammonia + NADPH + H+ (R00248, EC 1.4.1.4). Catalysed by glutamate dehydrogenase (NADP+): gdh (GGS_0795).
L-Arginine <=> L-Citrulline. L-Arginine + H2O <=> L-Citrulline + Ammonia (R00552, EC 3.5.3.6). Catalysed by arginine deiminase: arcA (GGS_1409).
L-Glutamine => Ammonia. L-Glutamine + H2O <=> L-Glutamate + Ammonia (R00256, EC 6.3.5.5). Catalysed by carbamoyl-phosphate synthase large subunit: carB; carbamoyl-phosphate synthase small subunit: carA.
2-Oxoglutarate => L-Glutamate. L-Alanine + 2-Oxoglutarate <=> Pyruvate + L-Glutamate (R00258, EC 2.6.1.2). Catalysed by alanine-synthesizing transaminase: alaT (GGS_1663).
